Organism: Daucus carota
Source: MapMan bin assignment (PLAZA 5.0)

Genes assigned to this bin (1):
- DCAR_008141

MapMan bin: RNA biosynthesis > RNA polymerase II-dependent transcription > transcription co-activation > MEDIATOR complex > middle module > component MED21
Identifier: 15.3.4.4.2.5
Parent bin: RNA biosynthesis > RNA polymerase II-dependent transcription > transcription co-activation > MEDIATOR complex > middle module
